L-isoleucine biosynthesis in Brevibacterium casei

Class: Amino-acid biosynthesis. Proteins placed by automatic annotation (unreviewed entries).

Sub-pathway: 2-oxobutanoate from L-threonine
Step 1 of 1: threonine ammonia-lyase (EC 4.3.1.19). Genes: ilvA (I6H47_01505, A0A7T4A272)
  L-threonine = 2-oxobutanoate + NH4(+) [RHEA:22108]

Sub-pathway: L-isoleucine from 2-oxobutanoate
Step 1 of 4: acetolactate synthase (EC 2.2.1.6). Genes: I6H47_15195 (A0A7T3ZYK5), ilvN (I6H47_15190, A0A7T3ZYN1)
  2 pyruvate + H(+) = (2S)-2-acetolactate + CO2 [RHEA:25249]
Step 2 of 4: ketol-acid reductoisomerase (NADP(+)) (EC 1.1.1.86); ketol-acid reductoisomerase [NAD(P)(+)] (EC 1.1.1.383). Genes: ilvC (I6H47_15185, A0A7T3ZYS1)
  (2R)-2,3-dihydroxy-3-methylbutanoate + NADP(+) = (2S)-2-acetolactate + NADPH + H(+) [RHEA:22068]
  (2R,3R)-2,3-dihydroxy-3-methylpentanoate + NADP(+) = (S)-2-ethyl-2-hydroxy-3-oxobutanoate + NADPH + H(+) [RHEA:13493]
Step 3 of 4: dihydroxy-acid dehydratase (EC 4.2.1.9). Genes: ilvD (I6H47_15255, A0A7T3ZYW9)
  (2R,3R)-2,3-dihydroxy-3-methylpentanoate = (S)-3-methyl-2-oxopentanoate + H2O [RHEA:27694]
  (2R)-2,3-dihydroxy-3-methylbutanoate = 3-methyl-2-oxobutanoate + H2O [RHEA:24809]
Step 4 of 4: branched-chain-amino-acid transaminase (EC 2.6.1.42). Genes: I6H47_15120 (A0A7T3ZYJ7)
  L-valine + 2-oxoglutarate = 3-methyl-2-oxobutanoate + L-glutamate [RHEA:24813]
  L-isoleucine + 2-oxoglutarate = (S)-3-methyl-2-oxopentanoate + L-glutamate [RHEA:24801]
  L-leucine + 2-oxoglutarate = 4-methyl-2-oxopentanoate + L-glutamate [RHEA:18321]
